One subsystem of 2213046.3 (emmamglass/ProbioticsAndWomensHealth), a genome-scale metabolic model of Robertkochia solimangrovi: 20 reactions and 38 genes.
The model file names no subsystems; reactions are grouped by the subsystem or pathway that their identifiers have in BiGG, VMH, KEGG or MetaCyc, so a group may be only a fragment of its pathway.
The model names genes by KEGG entries, such as grs:C7S20_18005. These are probably homologs, not this organism's own genes.

1. Lactose galactohydrolase, EC 3.2.1.108
   beta-Lactose + H2O <-> beta D-Galactose + ALPHA-D-GLUCOSE  (cytosol)
   Genes: grs:C7S20_18005 or fcm:BIW12_05335 or tth:TT_P0220 or gfl:GRFL_2284 or fcm:BIW12_06225 or fcm:BIW12_04960 or fbc:FB2170_11386 or pmw:B2K_29645 or alus:STSP2_02529 or pms:KNP414_06207 or marf:CJ739_723 or alus:STSP2_01152 or tte:TTE0061 or fcr:HYN56_03875 or fpal:HYN49_04050 or psn:Pedsa_3402

2. Sucrose Alpha-Glucohydrolase, EC 3.2.1.10, 3.2.1.20, 3.2.1.26
   Sucrose + H2O <-> D-Fructose + ALPHA-D-GLUCOSE  (cytosol)
   Genes: gfl:GRFL_0585 or lan:Lacal_0669 or kpj:N559_3834 or fpal:HYN49_08885 or zpr:ZPR_2493 or gaa:HX109_00200 or pagr:E2H98_01770

3. Stachyose Fructohydrolase, EC 3.2.1.26
   Stachyose + H2O <-> Manninotriose + D-Fructose  (cytosol)
   Genes: kpj:N559_3834

4. Raffinose Fructohydrolase, EC 3.2.1.26
   Melitose + H2O <-> Melibiose + D-Fructose  (cytosol)
   Genes: kpj:N559_3834

5. Melibiose Galactohydrolase, EC 3.2.1.22
   H2O + Melibiose <-> alpha-D-Galactose + ALPHA-D-GLUCOSE  (cytosol)
   Genes: gfl:GRFL_2271

6. R06070, EC 3.2.1.-, 3.2.1.22
   H2O + Melitose <-> Sucrose + alpha-D-Galactose  (cytosol)
   Genes: gfl:GRFL_2271

7. R03634, EC 3.2.1.22
   H2O + Stachyose <-> Melitose + alpha-D-Galactose  (cytosol)
   Genes: gfl:GRFL_2271

8. Manninotriose Galactohydrolase, EC 3.2.1.22
   H2O + Manninotriose <-> Galactose + Melibiose  (cytosol)
   Genes: gfl:GRFL_2271

9. ATP:D-galactose 1-phosphotransferase, EC 2.7.1.6
   ATP + Galactose <-> D-Galactose 1-phosphate + ADP + H+  (cytosol)
   Genes: fjg:BB050_00258 or gaa:HX109_16140

10. UDPglucose:alpha-D-galactose-1-phosphate uridylyltransferase, EC 2.7.7.12
   UDP-glucose + D-Galactose 1-phosphate <-> UDP-galactose + Glucose-1-phosphate  (cytosol)
   Genes: gaa:HX109_16135

11. 4-epimerase, EC 5.1.3.2
   UDP-glucose <-> UDP-galactose  (cytosol)
   Genes: bmx:BMS_3154 or mbu:Mbur_2024 or rah:Rahaq_1751 or gaa:HX109_03900 or mste:MSTE_04607 or dat:HRM2_29780 or cpas:Clopa_4076

12. Galactosylglycerol Galactohydrolase, EC 3.2.1.22
   Galactosylglycerol + H2O <-> Glycerol + Galactose  (cytosol)
   Genes: gfl:GRFL_2271

13. Melibiitol Galactohydrolase, EC 3.2.1.22
   Melibiitol + H2O <-> Sorbitol + Galactose  (cytosol)
   Genes: gfl:GRFL_2271

14. Epimelibiose Galactohydrolase, EC 3.2.1.22
   Epimelibiose + H2O <-> D-Mannose + Galactose  (cytosol)
   Genes: gfl:GRFL_2271

15. 3-O-Alpha-D-Galactosyl-1D-Myo-Inositol Galactohydrolase, EC 3.2.1.22
   Galactinol + H2O <-> L-Inositol + Galactose  (cytosol)
   Genes: gfl:GRFL_2271

16. ATP:D-tagatose-6-phosphate 1-phosphotransferase, EC 2.7.1.11, 2.7.1.144, 2.7.1.56
   D-Tagatose 6-phosphate + ATP <-> D-Tagatose 1,6-biphosphate + ADP + H+  (cytosol)
   Genes: marb:CJ263_02570 or grs:C7S20_12330 or fcr:HYN56_22130

17. CTP:D-Tagatose 6-phosphate 1-phosphotransferase, EC 2.7.1.11
   CTP + D-Tagatose 6-phosphate <-> H+ + CDP + D-Tagatose 1,6-biphosphate  (cytosol)
   Genes: grs:C7S20_12330 or fcr:HYN56_22130

18. ITP:D-Tagatose 6-phosphate 1-phosphotransferase, EC 2.7.1.11
   ITP + D-Tagatose 6-phosphate <-> H+ + IDP + D-Tagatose 1,6-biphosphate  (cytosol)
   Genes: grs:C7S20_12330 or fcr:HYN56_22130

19. UTP:D-Tagatose 6-phosphate 1-phosphotransferase, EC 2.7.1.11
   UTP + D-Tagatose 6-phosphate <-> UDP + H+ + D-Tagatose 1,6-biphosphate  (cytosol)
   Genes: grs:C7S20_12330 or fcr:HYN56_22130

20. D-Tagatose 1,6-Bisphosphate D-Glyceraldehyde-3-Phosphate-Lyase (Glycerone-Phosphate-Forming), EC 4.1.2.40
   D-Tagatose 1,6-biphosphate <-> Glycerone-phosphate + Glyceraldehyde3-phosphate  (cytosol)
   Genes: grs:C7S20_18725

Subsystem: Galactose metabolism